# Coenzyme metabolism > iron-sulfur cluster assembly machinery > plastidial SUF system > assembly phase > SUF-SE sulfur transfer complex > cysteine desulfurase component NFS2

Organism: Tripterygium wilfordii
Source: MapMan bin assignment (PLAZA 5.0)

Genes assigned to this bin (1):
- TWI75G1278

Identifier: 7.11.1.1.2.1
Parent bin: Coenzyme metabolism > iron-sulfur cluster assembly machinery > plastidial SUF system > assembly phase > SUF-SE sulfur transfer complex
